PHAs Metabolism in Hymenobacter mucosus DSM 28041
Subsystem of EMBL GEMs Hymenobacter mucosus DSM 28041, a genome-scale metabolic model of Hymenobacter mucosus DSM 28041. It holds 6 reactions and 1 gene.
The model file names no subsystems; reactions are grouped by the subsystem or pathway that their identifiers have in BiGG, VMH, KEGG or MetaCyc, so a group may be only a fragment of its pathway.

reaction | equation | compartment | EC | gene rule | PMID
3HAACOAT120: 3 Hydroxyacyl ACPCoA Transacylase | (R)-3-Hydroxydodecanoyl-[acyl-carrier protein] + CoA ⇌ Acyl carrier protein + (R)-3-Hydroxydodecanoyl-CoA | cytosol | - | - | -
3HAACOAT140: 3 Hydroxyacyl ACPCoA Transacylase | (R)-3-Hydroxytetradecanoyl-[acyl-carrier protein] + CoA ⇌ Acyl carrier protein + (R)-3-hydroxytetradecanoyl-coa | cytosol | - | - | -
3HAACOAT80: 3 Hydroxyacyl ACPCoA Transacylase | (R)-3-Hydroxyoctanoyl-[acyl-carrier protein] + CoA ⇌ Acyl carrier protein + (R)-Hydroxyoctanoyl-CoA | cytosol | - | - | -
RHACOAR80: 3R  3 Hydroxyacyl CoANADP oxidoreductase | 3-Oxooctanoyl-CoA + H+ + NADPH ⇌ NADP+ + (R)-Hydroxyoctanoyl-CoA | cytosol | 1.1.1.36 | WP_089332358.1 | -
RHACOAR140: 3R  3 Hydroxyacyl CoANADP oxidoreductase | 3-Oxotetradecanoyl-CoA + H+ + NADPH ⇌ NADP+ + (R)-3-hydroxytetradecanoyl-coa | cytosol | 1.1.1.36 | WP_089332358.1 | -
RHACOAR120: R  Hydroxyacyl CoANADP oxidoreductase | 3-Oxododecanoyl-CoA + H+ + NADPH ⇌ NADP+ + (R)-3-Hydroxydodecanoyl-CoA | cytosol | - | WP_089332358.1 | -